Molybdopterin biosynthesis in Campylobacter massiliensis

Class: Cofactor biosynthesis. Proteins placed by automatic annotation (unreviewed entries).

Member: molybdopterin synthase (EC 2.8.1.12). Genes: H7R39_00235 (A0A842J2D9)
  2 [molybdopterin-synthase sulfur-carrier protein]-C-terminal-Gly-aminoethanethioate + cyclic pyranopterin phosphate + H2O = molybdopterin + 2 [molybdopterin-synthase sulfur-carrier protein]-C-terminal Gly-Gly + 2 H(+) [RHEA:26333]
Member: molybdopterin adenylyltransferase (EC 2.7.7.75). Genes: mog (H7R39_08960, A0A842JBD5)
  molybdopterin + ATP + H(+) = adenylyl-molybdopterin + diphosphate [RHEA:31331]
Member: molybdopterin molybdotransferase (EC 2.10.1.1). Genes: H7R39_00205 (A0A842J562), H7R39_08435 (A0A842JBE4)
  adenylyl-molybdopterin + molybdate = Mo-molybdopterin + AMP + H(+) [RHEA:35047]
Member: GTP 3',8-cyclase (EC 4.1.99.22). Genes: moaA (H7R39_03850, A0A842J3P5)
  GTP + AH2 + S-adenosyl-L-methionine = (8S)-3',8-cyclo-7,8-dihydroguanosine 5'-triphosphate + 5'-deoxyadenosine + L-methionine + A + H(+) [RHEA:49576]
Member: cyclic pyranopterin monophosphate synthase (EC 4.6.1.17). Genes: moaC (H7R39_05470, A0A842J9N0)
  (8S)-3',8-cyclo-7,8-dihydroguanosine 5'-triphosphate = cyclic pyranopterin phosphate + diphosphate [RHEA:49580]
